A KEGG organism pathway
Organism: Sulfuricaulis limicola (Prokaryotes > Bacteria > other Gammaproteobacteria > Sulfuricaulis)
Derived from the reference map by orthology, which does not show that the pathway is active here.

Reaction sequence 1
(1) L-Glutamate => L-Glutamyl 5-phosphate. ATP + L-Glutamate <=> ADP + L-Glutamyl 5-phosphate (R00239, EC 2.7.2.11). Catalysed by glutamate 5-kinase: SCL_0917.
(2) L-Glutamyl 5-phosphate => L-Glutamate 5-semialdehyde. L-Glutamate 5-semialdehyde + Orthophosphate + NADP+ <=> L-Glutamyl 5-phosphate + NADPH + H+ (R03313, EC 1.2.1.41). Catalysed by glutamate-5-semialdehyde dehydrogenase: SCL_0733.
(3) L-Glutamate 5-semialdehyde <=> (S)-1-Pyrroline-5-carboxylate. L-Glutamate 5-semialdehyde <=> (S)-1-Pyrroline-5-carboxylate + H2O (R03314). Non-enzymatic.
(4) (S)-1-Pyrroline-5-carboxylate <=> L-Proline. L-Proline + NADP+ <=> (S)-1-Pyrroline-5-carboxylate + NADPH + H+ (R01251, EC 1.5.1.2). Catalysed by pyrroline-5-carboxylate reductase: SCL_2455.

Reaction sequence 2 (genes listed for only part of it)
(1) L-Arginine => Agmatine. L-Arginine <=> Agmatine + CO2 (R00566, EC 4.1.1.19). Catalysed by arginine decarboxylase: SCL_0053.
(2) Agmatine => Putrescine. Reaction R01157. No gene is listed for this step.
(3) New starting compound: S-Adenosyl-L-methionine => S-Adenosylmethioninamine. S-Adenosyl-L-methionine + H+ <=> S-Adenosylmethioninamine + CO2 (R00178, EC 4.1.1.50). Catalysed by S-adenosylmethionine decarboxylase: SCL_1461.
(4) S-Adenosylmethioninamine + Putrescine => Spermidine. S-Adenosylmethioninamine + Putrescine <=> 5'-Methylthioadenosine + Spermidine (R01920, EC 2.5.1.16). Catalysed by spermidine synthase: SCL_0052.

Further reactions
(S)-1-Pyrroline-5-carboxylate <=> L-Proline. L-Proline + NAD+ <=> (S)-1-Pyrroline-5-carboxylate + NADH + H+ (R01248, EC 1.5.1.2). Catalysed by pyrroline-5-carboxylate reductase: SCL_2455.
N-Carbamoylputrescine => Putrescine. N-Carbamoylputrescine + H2O <=> Putrescine + CO2 + Ammonia (R01152, EC 3.5.1.53). Catalysed by N-carbamoylputrescine amidase: SCL_2016.
L-1-Pyrroline-3-hydroxy-5-carboxylate => Hydroxyproline. Hydroxyproline + NAD+ <=> L-1-Pyrroline-3-hydroxy-5-carboxylate + NADH + H+ (R03291, EC 1.5.1.2). Catalysed by pyrroline-5-carboxylate reductase: SCL_2455.
L-1-Pyrroline-3-hydroxy-5-carboxylate => Hydroxyproline. Hydroxyproline + NADP+ <=> L-1-Pyrroline-3-hydroxy-5-carboxylate + NADPH + H+ (R03293, EC 1.5.1.2). Catalysed by pyrroline-5-carboxylate reductase: SCL_2455.
L-erythro-4-Hydroxyglutamate => (4R)-4-Hydroxy-2-oxoglutarate. L-erythro-4-Hydroxyglutamate + 2-Oxoglutarate <=> (4R)-4-Hydroxy-2-oxoglutarate + L-Glutamate (R05052, EC 2.6.1.1). Catalysed by aspartate aminotransferase: SCL_1506.
L-erythro-4-Hydroxyglutamate => (4R)-4-Hydroxy-2-oxoglutarate. D-Aspartate + (4R)-4-Hydroxy-2-oxoglutarate <=> Oxaloacetate + L-erythro-4-Hydroxyglutamate (R05053, EC 2.6.1.21). Catalysed by D-alanine transaminase: SCL_0204.
Peptide => L-Proline. Peptide + H2O <=> L-Proline + Peptide (R00135, EC 3.4.11.5). Catalysed by proline iminopeptidase: SCL_0007.

The pathway described above: Arginine and proline metabolism - Sulfuricaulis limicola
KEGG pathway slim00330
Class: Metabolism > Amino acid metabolism

Modules complete in this genome
Proline biosynthesis, glutamate => proline (M00015)
